# Multi-process regulation > UPR (Unfolded Protein Response) signalling > S1P/S2P-bZIP17/28 pathway > transcription factor protease (S1P)

Organism: Glycine max
Source: MapMan bin assignment (PLAZA 5.0)

Genes assigned to this bin (2):
- LOC100797547 (subtilisin-like protease SBT6.1)
- LOC100819188 (subtilisin-like protease SBT6.1)

Identifier: 27.11.2.1
Parent bin: Multi-process regulation > UPR (Unfolded Protein Response) signalling > S1P/S2P-bZIP17/28 pathway
